Organism: Haloterrigena turkmenica DSM 5511. Proteins placed by automatic annotation (unreviewed entries).

Sub-pathway: D-ribose 5-phosphate from D-ribulose 5-phosphate (non-oxidative stage)
Step 1 of 1: ribose-5-phosphate isomerase (EC 5.3.1.6). Genes: rpiA (Htur_3758, D2RS03)
  aldehydo-D-ribose 5-phosphate = D-ribulose 5-phosphate [RHEA:14657]

Sub-pathway: D-ribulose 5-phosphate from D-glucose 6-phosphate (oxidative stage)
Step 1 of 3: glucose-6-phosphate dehydrogenase [NAD(P)(+)] (EC 1.1.1.363). Genes: Htur_0435 (D2RVG9)
  D-glucose 6-phosphate + NAD(+) = 6-phospho-D-glucono-1,5-lactone + NADH + H(+) [RHEA:38215]

Not placed at a step:
Member: phosphogluconate dehydrogenase (NAD(+)-dependent, decarboxylating) (EC 1.1.1.343). Genes: Htur_3388 (D2RPU9)
  6-phospho-D-gluconate + NAD(+) = D-ribulose 5-phosphate + CO2 + NADH [RHEA:33023]

Pathway: pentose phosphate pathway (carbohydrate degradation) in Haloterrigena turkmenica DSM 5511.
